L-lysine degradation via saccharopine pathway in Leptospira bandrabouensis

Class: Amino-acid degradation. Proteins placed by automatic annotation (unreviewed entries).

Sub-pathway: glutaryl-CoA from L-lysine
Step 6 of 6: dihydrolipoyllysine-residue succinyltransferase (EC 2.3.1.61). Genes: odhB (EHR08_19320, A0A6H3NJB7)
  N(6)-[(R)-dihydrolipoyl]-L-lysyl-[protein] + succinyl-CoA = N(6)-[(R)-S(8)-succinyldihydrolipoyl]-L-lysyl-[protein] + CoA [RHEA:15213]
